MapMan bin: Polyamine metabolism > polyamine degradation > FAD-dependent polyamine oxidase activities > polyamine oxidase (PAO5)
Species: Marchantia polymorpha
Database: MapMan bin assignment (PLAZA 5.0)
Identifier: 8.5.2.3
Parent bin: Polyamine metabolism > polyamine degradation > FAD-dependent polyamine oxidase activities

Genes assigned to this bin (1):
- Mapoly0103s0017
